A KEGG organism pathway
Organism: Oryx dammah (scimitar-horned oryx) (Eukaryotes > Animals > Mammals > Artiodactyla)
Projected from a reference pathway through KEGG orthologs, so not all of it need apply to this organism.

Interactions and regulation (reference wiring, genes placed by orthology)
* IFNG activates PSME1 group (PSME1, PSME2, PSME3, 120853015 [PSME1], 120855531 [PSME3]).
* TNF activates PSME1 group.
* TAPBP binds 120859564 [MHC1] group (120859564 [MHC1], 120860566 [MHC1], 120864527 [MHC1], 120870505 [MHC1], 120870511 [MHC1], 120870513 [MHC1]) and TAP1/TAP2.
* 120859564 [MHC1] group changes state to 120859564 [MHC1] group.
* 120859564 [MHC1] group activates 120873026 [KIR3DL].
* CD8A/CD8B binds 120859564 [MHC1] group.
* LGMN activates CD74.
* CD74 changes state to CD74.
* CTSB group (CTSB, CTSL, CTSS, 120867201 [CTSL]) activates CD74.
* 120859624 [MHC2] group (120859624 [MHC2], 120860003 [MHC2], 120860570 [MHC2], 120869766 [MHC2], 120869857 [MHC2], 120869858 [MHC2], 120869859 [MHC2], 120869865 [MHC2], 120869866 [MHC2], 120869867 [MHC2], 120869868 [MHC2], 120870613 [MHC2], 120870614 [MHC2], 120870615 [MHC2], 120870618 [MHC2], 120870619 [MHC2], 120870620 [MHC2], 120870621 [MHC2]) activates CD74.
* CD4 binds 120859624 [MHC2] group.
* CIITA activates RFX5/RFXANK/RFXAP, CREB1 and NFYA/NFYB/NFYC.
* 120859624 [MHC2] group changes state to 120859624 [MHC2] group.

Genes
* CTSB (120857022): cathepsin B isoform X1 [K01363; EC 3.4.22.1]
* CTSL (120866989): procathepsin L [K01365; EC 3.4.22.15]
* 120867201: procathepsin L [K01365; EC 3.4.22.15]
* CTSS (120855927): cathepsin S [K01368; EC 3.4.22.27]
* LGMN (120874982): legumain [K01369; EC 3.4.22.34]
* TNF (120870534): tumor necrosis factor [K03156]
* 120860034: heat shock 70 kDa protein 1B [K03283]
* 120870564: heat shock 70 kDa protein 1-like [K03283]
* HSPA8 (120876388): heat shock cognate 71 kDa protein [K03283]
* HSP90AB1 (120870074): heat shock protein HSP 90-beta [K04079]
* HSP90AA1 (120875165): heat shock protein HSP 90-alpha [K04079]
* IFNG (120857709): interferon gamma [K04687]
* TAP1 (120869861): antigen peptide transporter 1 [K05653; EC 7.4.2.14]
* TAP2 (120869864): antigen peptide transporter 2 [K05654; EC 7.4.2.14]
* CREB1 (120854564): cyclic AMP-responsive element-binding protein 1 isoform X1 [K05870]
* CD4 (120858732): T-cell surface glycoprotein CD4 [K06454]
* CD8A (120851483): T-cell surface glycoprotein CD8 alpha chain [K06458]
* CD8B (120851482): T-cell surface glycoprotein CD8 beta chain [K06459]
* CD74 (120863416): CD74 antigen [K06505]
* 120853015: proteasome activator subunit 1 (PA28 alpha) [K06696]
* PSME1 (120853463): proteasome activator subunit 1 (PA28 alpha) [K06696]
* PSME2 (120853464): proteasome activator subunit 2 (PA28 beta) [K06697]
* 120855531: proteasome activator complex subunit 3-like [K06698]
* PSME3 (120867125): proteasome activator complex subunit 3 [K06698]
* 120859564: BOLA class I histocompatibility antigen, alpha chain BL3-7-like [K06751]
* 120860566: BOLA class I histocompatibility antigen, alpha chain BL3-7-like [K06751]
* 120864527: H-2 class I histocompatibility antigen, Q10 alpha chain-like [K06751]
* 120870505: BOLA class I histocompatibility antigen, alpha chain BL3-7-like isoform X1 [K06751]
* 120870511: BOLA class I histocompatibility antigen, alpha chain BL3-7-like isoform X1 [K06751]
* 120870513: BOLA class I histocompatibility antigen, alpha chain BL3-7-like isoform X1 [K06751]
* 120859624: BOLA class I histocompatibility antigen, alpha chain BL3-7-like [K06752]
* 120860003: BOLA class I histocompatibility antigen, alpha chain BL3-7-like [K06752]
* 120860570: SLA class II histocompatibility antigen, DQ haplotype D alpha chain-like [K06752]
* 120869766: DLA class II histocompatibility antigen, DR-1 beta chain-like [K06752]
* 120869857: HLA class II histocompatibility antigen, DM alpha chain [K06752]
* 120869858: HLA class II histocompatibility antigen, DO alpha chain-like [K06752]
* 120869859: HLA class II histocompatibility antigen, DM beta chain [K06752]
* 120869865: HLA class II histocompatibility antigen, DO beta chain isoform X1 [K06752]
* 120869866: rano class II histocompatibility antigen, A beta chain-like [K06752]
* 120869867: SLA class II histocompatibility antigen, DQ haplotype D alpha chain-like [K06752]
* 120869868: DLA class II histocompatibility antigen, DR-1 beta chain-like [K06752]
* 120870613: mamu class II histocompatibility antigen, DR alpha chain [K06752]
* 120870614: DLA class II histocompatibility antigen, DR-1 beta chain-like [K06752]
* 120870615: DLA class II histocompatibility antigen, DR-1 beta chain-like [K06752]
* 120870618: boLa class II histocompatibility antigen, DQB*0101 beta chain isoform X1 [K06752]
* 120870619: SLA class II histocompatibility antigen, DQ haplotype D alpha chain-like [K06752]
* 120870620: HLA class II histocompatibility antigen, DQ alpha 2 chain-like [K06752]
* 120870621: boLa class II histocompatibility antigen, DQB*0101 beta chain-like [K06752]
* 120873026: putative killer cell immunoglobulin-like receptor like protein KIR3DP1 [K07980]
* CANX (120864350): calnexin [K08054]
* B2M (120853528): beta-2-microglobulin [K08055]
* 120853529: beta-2-microglobulin [K08055]
* PDIA3 (120875009): protein disulfide-isomerase A3 [K08056; EC 5.3.4.1]
* CALR (120864041): calreticulin [K08057]
* TAPBP (120869839): TAP binding protein (tapasin) [K08058]
* IFI30 (120864237): interferon, gamma-inducible protein 30 [K08059]
* CIITA (120855730): MHC class II transactivator isoform X1 [K08060; EC 2.7.11.1]
* RFX5 (120855882): regulatory factor X 5 [K08061]
* RFXANK (120864294): regulatory factor X-associated ankyrin-containing protein [K08062]
* RFXAP (120883112): regulatory factor X-associated protein [K08063]
* NFYA (120870148): nuclear transcription factor Y, alpha [K08064]
* NFYB (120858646): nuclear transcription Y subunit beta [K08065]
* NFYC (120856338): nuclear transcription factor Y, gamma [K08066]
* HSPA4 (120863667): heat shock 70kDa protein 4 [K09489]
* HSPA5 (120851994): endoplasmic reticulum chaperone BiP [K09490; EC 5.6.1.10]
* HSPA2 (120852816): heat shock-related 70 kDa protein 2 [K26598]
* TAPBPL (120858715): tapasin-related protein [K28445]

Name of this pathway: Antigen processing and presentation - Oryx dammah (scimitar-horned oryx)
KEGG pathway oda04612
Class: Organismal Systems > Immune system
